# Mismatch repair - Streptomyces lincolnensis
KEGG pathway sls03430
Organism: Streptomyces lincolnensis (Prokaryotes > Bacteria > Actinomycetota > Streptomyces)
Derived from the reference map by orthology, which does not show that the pathway is active here.
Class: Genetic Information Processing > Replication and repair

[Genes]
  SLINC_5165: ATP-dependent DNA helicase II [K03657; EC 5.6.2.4]
  SLINC_5569: ATP-dependent DNA helicase [K03657; EC 5.6.2.4]
  SLINC_5573: ATP-dependent DNA helicase [K03657; EC 5.6.2.4]
  SLINC_5438: exodeoxyribonuclease VII large subunit [K03601; EC 3.1.11.6]
  SLINC_5437: exodeoxyribonuclease VII small subunit [K03602; EC 3.1.11.6]
  SLINC_3108: single-strand DNA-binding protein [K03111]
  SLINC_4247: single-strand DNA-binding protein [K03111]
  SLINC_5738: Single-stranded DNA-binding protein [K03111]
  SLINC_2393: DNA polymerase III subunit alpha [K02337; EC 2.7.7.7]
  SLINC_4274: DNA polymerase III subunit beta [K02338; EC 2.7.7.7]
  SLINC_4085: DNA polymerase III subunits gamma and tau [K02343; EC 2.7.7.7]
  SLINC_2959: DNA-binding protein [K02340; EC 2.7.7.7]
  SLINC_4704: DNA polymerase III subunit delta' [K02341; EC 2.7.7.7]
  SLINC_1719: DNA polymerase III subunit epsilon [K02342; EC 2.7.7.7]
  SLINC_2092: DNA polymerase III subunit epsilon [K02342; EC 2.7.7.7]
  SLINC_6564: DNA polymerase III subunit epsilon [K02342; EC 2.7.7.7]
  SLINC_0172: DNA ligase [K01972; EC 6.5.1.2]
  SLINC_5925: DNA ligase [K01972; EC 6.5.1.2]
